PpGpp biosynthesis in Microbacterium enclense

Class: Purine metabolism. Proteins placed by automatic annotation (unreviewed entries).

Sub-pathway: ppGpp from GTP
Step 1 of 2: GTP diphosphokinase (EC 2.7.6.5). Genes: SAMN05216418_3086 (A0A1G6PSR5)
  GTP + ATP = guanosine 3'-diphosphate 5'-triphosphate + AMP [RHEA:22088]
